MapMan bin: Protein homeostasis > ubiquitin-proteasome system > ubiquitin-fold protein deconjugation > SUMO deconjugation > peptidase (DeSI)
Species: Elaeis guineensis
Database: MapMan bin assignment (PLAZA 5.0)
Identifier: 19.2.3.2.5
Parent bin: Protein homeostasis > ubiquitin-proteasome system > ubiquitin-fold protein deconjugation > SUMO deconjugation

Genes assigned to this bin (2):
- p5.00_sc00083_p0085
- p5.00_sc00017_p0299
